Organism: Brachypodium distachyon
Source: MapMan bin assignment (PLAZA 5.0)

Genes assigned to this bin (1):
- LOC100842770 (GPI ethanolamine phosphate transferase 1)

MapMan bin: Protein modification > lipidation > glycophosphatidylinositol (GPI) anchor addition > GPI pre-assembly > phosphoethanolamine transferase-I (PIG-N)
Identifier: 18.3.4.1.6
Parent bin: Protein modification > lipidation > glycophosphatidylinositol (GPI) anchor addition > GPI pre-assembly
